Pathway: Aminoacyl-tRNA biosynthesis - Helicobacter suis
KEGG pathway hsh00970
Organism: Helicobacter suis (Prokaryotes > Bacteria > Campylobacterota > Helicobacter)
Genes are placed on KEGG's reference pathway by orthology. The organism may not use every step.
Class: Genetic Information Processing > Translation

Reactions:
* L-Tyrosine => L-Tyrosyl-tRNA(Tyr). ATP + L-Tyrosine + tRNA(Tyr) <=> AMP + Diphosphate + L-Tyrosyl-tRNA(Tyr) (R02918, EC 6.1.1.1). Catalysed by tyrosyl-tRNA synthetase: tyrS (NHP194022_05580).
* L-Alanine => L-Alanyl-tRNA. ATP + L-Alanine + tRNA(Ala) <=> AMP + Diphosphate + L-Alanyl-tRNA (R03038, EC 6.1.1.7). Catalysed by alanyl-tRNA synthetase: alaS (NHP194022_14690).
* L-Arginine => L-Arginyl-tRNA(Arg). ATP + L-Arginine + tRNA(Arg) <=> AMP + Diphosphate + L-Arginyl-tRNA(Arg) (R03646, EC 6.1.1.19). Catalysed by arginyl-tRNA synthetase: argS (NHP194022_15440).
* L-Asparaginyl-tRNA(Asn) => L-Aspartyl-tRNA(Asn). L-Asparaginyl-tRNA(Asn) + L-Glutamate + Orthophosphate + ADP <=> L-Aspartyl-tRNA(Asn) + L-Glutamine + ATP + H2O (R04212, EC 6.3.5.6). Catalysed by aspartyl-tRNA(Asn)/glutamyl-tRNA(Gln) amidotransferase subunit A: gatA (NHP194022_16920); aspartyl-tRNA(Asn)/glutamyl-tRNA(Gln) amidotransferase subunit B: gatB (NHP194022_12440); aspartyl-tRNA(Asn)/glutamyl-tRNA(Gln) amidotransferase subunit C: gatC (NHP194022_04720).
* L-Cysteine => L-Cysteinyl-tRNA(Cys). ATP + L-Cysteine + tRNA(Cys) <=> AMP + Diphosphate + L-Cysteinyl-tRNA(Cys) (R03650, EC 6.1.1.16). Catalysed by cysteinyl-tRNA synthetase: cysS (NHP194022_10880).
* Glutaminyl-tRNA => L-Glutamyl-tRNA(Gln). Glutaminyl-tRNA + L-Glutamate + Orthophosphate + ADP <=> L-Glutamyl-tRNA(Gln) + L-Glutamine + ATP + H2O (R03905, EC 6.3.5.7). Catalysed by aspartyl-tRNA(Asn)/glutamyl-tRNA(Gln) amidotransferase subunit A: gatA; aspartyl-tRNA(Asn)/glutamyl-tRNA(Gln) amidotransferase subunit B: gatB; aspartyl-tRNA(Asn)/glutamyl-tRNA(Gln) amidotransferase subunit C: gatC.
* Glycine => Glycyl-tRNA(Gly). ATP + Glycine + tRNA(Gly) <=> AMP + Diphosphate + Glycyl-tRNA(Gly) (R03654, EC 6.1.1.14). Catalysed by glycyl-tRNA synthetase alpha chain: glyQ (NHP194022_02390); glycyl-tRNA synthetase beta chain: glyS (NHP194022_02330).
* L-Histidine => L-Histidyl-tRNA(His). ATP + L-Histidine + tRNA(His) <=> AMP + Diphosphate + L-Histidyl-tRNA(His) (R03655, EC 6.1.1.21). Catalysed by histidyl-tRNA synthetase: hisS (NHP194022_04380).
* L-Isoleucine => L-Isoleucyl-tRNA(Ile). ATP + L-Isoleucine + tRNA(Ile) <=> AMP + Diphosphate + L-Isoleucyl-tRNA(Ile) (R03656, EC 6.1.1.5). Catalysed by isoleucyl-tRNA synthetase: ileS (NHP194022_14540).
* L-Leucine => L-Leucyl-tRNA. ATP + L-Leucine + tRNA(Leu) <=> AMP + Diphosphate + L-Leucyl-tRNA (R03657, EC 6.1.1.4). Catalysed by leucyl-tRNA synthetase: leuS (NHP194022_13160).
* L-Lysine => L-Lysyl-tRNA. ATP + L-Lysine + tRNA(Lys) <=> AMP + Diphosphate + L-Lysyl-tRNA (R03658, EC 6.1.1.6). Catalysed by lysyl-tRNA synthetase, class II: lysS (NHP194022_03700).
* L-Methionine => L-Methionyl-tRNA. ATP + L-Methionine + tRNA(Met) <=> AMP + Diphosphate + L-Methionyl-tRNA (R03659, EC 6.1.1.10). Catalysed by methionyl-tRNA synthetase: metG (NHP194022_04990).
* L-Methionyl-tRNA + 10-Formyltetrahydrofolate <=> Tetrahydrofolate + N-Formylmethionyl-tRNA (R03940, EC 2.1.2.9). Catalysed by methionyl-tRNA formyltransferase: fmt (NHP194022_09080).
* L-Phenylalanine => L-Phenylalanyl-tRNA(Phe). ATP + L-Phenylalanine + tRNA(Phe) <=> AMP + Diphosphate + L-Phenylalanyl-tRNA(Phe) (R03660, EC 6.1.1.20). Catalysed by phenylalanyl-tRNA synthetase alpha chain: pheS (NHP194022_14050); phenylalanyl-tRNA synthetase beta chain: pheT (NHP194022_14040).
* L-Proline => L-Prolyl-tRNA(Pro). ATP + L-Proline + tRNA(Pro) <=> AMP + Diphosphate + L-Prolyl-tRNA(Pro) (R03661, EC 6.1.1.15). Catalysed by prolyl-tRNA synthetase: proS (NHP194022_13320).
* L-Serine => L-Seryl-tRNA(Ser). ATP + L-Serine + tRNA(Ser) <=> AMP + Diphosphate + L-Seryl-tRNA(Ser) (R03662, EC 6.1.1.11). Catalysed by seryl-tRNA synthetase: serS (NHP194022_10440).
* L-Threonine => L-Threonyl-tRNA(Thr). ATP + L-Threonine + tRNA(Thr) <=> AMP + Diphosphate + L-Threonyl-tRNA(Thr) (R03663, EC 6.1.1.3). Catalysed by threonyl-tRNA synthetase: thrS (NHP194022_12200).
* L-Tryptophan => L-Tryptophanyl-tRNA(Trp). ATP + L-Tryptophan + tRNA(Trp) <=> AMP + Diphosphate + L-Tryptophanyl-tRNA(Trp) (R03664, EC 6.1.1.2). Catalysed by tryptophanyl-tRNA synthetase: trpS (NHP194022_09410).
* L-Valine => L-Valyl-tRNA(Val). ATP + L-Valine + tRNA(Val) <=> AMP + Diphosphate + L-Valyl-tRNA(Val) (R03665, EC 6.1.1.9). Catalysed by valyl-tRNA synthetase: valS (NHP194022_01280).
* L-Aspartate => L-Aspartyl-tRNA(Asp). tRNA(Asp) + L-Aspartate + ATP <=> L-Aspartyl-tRNA(Asp) + Diphosphate + AMP (R05577, EC 6.1.1.12). Catalysed by aspartyl-tRNA synthetase: aspS (NHP194022_09300).
* L-Glutamate => L-Glutamyl-tRNA(Glu). tRNA(Glu) + L-Glutamate + ATP <=> L-Glutamyl-tRNA(Glu) + Diphosphate + AMP (R05578, EC 6.1.1.17). Catalysed by glutamyl-tRNA synthetase: gltX1 (NHP194022_09740), gltX2 (NHP194022_13660).
* L-Serine => L-Seryl-tRNA(Sec). ATP + L-Serine + tRNA(Sec) <=> AMP + Diphosphate + L-Seryl-tRNA(Sec) (R08218, EC 6.1.1.11). Catalysed by seryl-tRNA synthetase: serS.
* L-Seryl-tRNA(Sec) => L-Selenocysteinyl-tRNA(Sec). L-Seryl-tRNA(Sec) + Selenophosphoric acid <=> L-Selenocysteinyl-tRNA(Sec) + Orthophosphate (R08219, EC 2.9.1.1). Catalysed by L-seryl-tRNA(Ser) seleniumtransferase: selA (NHP194022_10970).

Other genes on the map:
* NHP194022_t00110: tRNA-Asp [K14221]
* NHP194022_t00370: tRNA-Trp [K14235]
* NHP194022_t00340: tRNA-Tyr [K14236]
